Organism: Paracoccus tegillarcae. Proteins placed by automatic annotation (unreviewed entries).

Member: preQ1 synthase (EC 1.7.1.13). Genes: queF (CUV01_15005, A0A2K9EM59)
  7-aminomethyl-7-carbaguanine + 2 NADP(+) = 7-cyano-7-carbaguanine + 2 NADPH + 3 H(+) [RHEA:13409]
Member: tRNA-guanosine(34) preQ1 transglycosylase (EC 2.4.2.29). Genes: tgt (CUV01_13720, A0A2K9EH64)
  7-aminomethyl-7-carbaguanine + guanosine(34) in tRNA = 7-aminomethyl-7-carbaguanosine(34) in tRNA + guanine [RHEA:24104]
Member: S-adenosylmethionine:tRNA ribosyltransferase-isomerase (EC 2.4.99.17). Genes: queA (CUV01_00875, A0A2K9EKN5)
  7-aminomethyl-7-carbaguanosine(34) in tRNA + S-adenosyl-L-methionine = epoxyqueuosine(34) in tRNA + adenine + L-methionine + 2 H(+) [RHEA:32155]
Member: epoxyqueuosine reductase (EC 1.17.99.6). Genes: queG (CUV01_04825, A0A2K9EU89)
  epoxyqueuosine(34) in tRNA + AH2 = queuosine(34) in tRNA + A + H2O [RHEA:32159]

Pathway: tRNA-queuosine biosynthesis (trna modification) in Paracoccus tegillarcae.
